Alternate Carbon Metabolism in Nocardia asteroides NBRC 15531
Subsystem of EMBL GEMs Nocardia asteroides NBRC 15531, a genome-scale metabolic model of Nocardia asteroides NBRC 15531. It holds 70 reactions and 74 genes.
The model file names no subsystems; reactions are grouped by the subsystem or pathway that their identifiers have in BiGG, VMH, KEGG or MetaCyc, so a group may be only a fragment of its pathway.

1. 2hh24dd hydratase (2HH24DDH1)
   H2O + 2-Hydroxyhepta-2-4-dienedioate => 2,4-Dihydroxyhept-2-enedioate  (cytosol)
   Genes: EL493_RS06070 [WP_019044717_1] or EL493_RS04770 [WP_022566511_1]

2. 2,4-dihydroxyhept-2-ene-1,7-dioic acid aldolase (DHEDAA), EC 4.1.2.52
   2,4-Dihydroxyhept-2-enedioate => Pyruvate + Succinic semialdehyde  (cytosol)

3. Methylisocitrate lyase (MCITL2), EC 4.1.3.30
   Methylisocitrate <=> Pyruvate + Succinate  (cytosol)
   Genes: prpB [WP_019048254_1]

4. 3-hydroxycinnamate hydroxylase (3HCINNMH), EC 1.14.13.127
   3-hydroxycinnamic acid + H+ + Nicotinamide adenine dinucleotide - reduced + O2 => 2,3-dihydroxicinnamic acid + H2O + Nicotinamide adenine dinucleotide  (cytosol)
   Genes: mhpA [WP_019047306_1]

5. 2,3-dihydroxycinnamate 1,2-dioxygenase (DHCINDO), EC 1.13.11.16
   2,3-dihydroxicinnamic acid + O2 => H+ + 2-hydroxy-6-ketononatrienedioate  (cytosol)

6. 2-hydroxy-6-ketononotrienedioate hydrolase (HKNTDH), EC 3.7.1.14
   H2O + 2-hydroxy-6-ketononatrienedioate => Fumarate + H+ + 2-Oxopent-4-enoate  (cytosol)
   Genes: hsaD [WP_019044729_1]

7. 2-oxopent-4-enoate hydratase (OP4ENH), EC 4.2.1.80
   H2O + 2-Oxopent-4-enoate => 4-Hydroxy-2-oxopentanoate  (cytosol)
   Genes: EL493_RS06070 [WP_019044717_1] or EL493_RS21040 [WP_019047305_1]

8. 4-hydroxy-2-oxopentanoate aldolase (HOPNTAL), EC 4.1.3.39
   4-Hydroxy-2-oxopentanoate => Acetaldehyde + Pyruvate  (cytosol)
   Genes: dmpG [WP_019044719_1] or dmpG [WP_019047303_1]

9. Aldehyde dehydrogenase (acetaldehyde, NAD) (ALDD2x), EC 1.2.1.5
   Acetaldehyde + H2O + Nicotinamide adenine dinucleotide => Acetate + 2 H+ + Nicotinamide adenine dinucleotide - reduced  (cytosol)
   Genes: EL493_RS04225 [WP_019044351_1] or EL493_RS07590 [WP_019045007_1] or EL493_RS20265 [WP_019047149_1] or adh [WP_019049005_1] or EL493_RS02590 [WP_019049895_1] or (amaB [WP_019045295_1] and WP_030202227.1)

10. Aldehyde dehydrogenase (acetaldehyde, NADP) (ALDD2y), EC 1.2.1.5
   Acetaldehyde + H2O + Nicotinamide adenine dinucleotide phosphate => Acetate + 2 H+ + Nicotinamide adenine dinucleotide phosphate - reduced  (cytosol)
   Genes: adh [WP_019049005_1]

11. 3-(3-hydroxy-phenyl)propionate hydroxylase (3HPPPNH), EC 1.14.13.127
   3-(3-hydroxy-phenyl)propionate + H+ + Nicotinamide adenine dinucleotide - reduced + O2 => 3-(2,3-Dihydroxyphenyl)propanoate + H2O + Nicotinamide adenine dinucleotide  (cytosol)
   Genes: mhpA [WP_019047306_1]

12. 2,3-dihydroxypheylpropionate 1,2-dioxygenase (HPPPNDO), EC 1.13.11.16
   3-(2,3-Dihydroxyphenyl)propanoate + O2 => H+ + 2-Hydroxy-6-oxonona-2,4-diene-1,9-dioate  (cytosol)

13. 2-hydroxy-6-ketonona-2,4-dienedioic acid hydrolase (HKNDDH), EC 3.7.1.14
   H2O + 2-Hydroxy-6-oxonona-2,4-diene-1,9-dioate => H+ + 2-Oxopent-4-enoate + Succinate  (cytosol)
   Genes: hsaD [WP_019044729_1]

14. Alcohol dehydrogenase (methanol) (ALCD1), EC 1.1.1.244
   Methanol + Nicotinamide adenine dinucleotide <=> Formaldehyde + H+ + Nicotinamide adenine dinucleotide - reduced  (cytosol)

15. Alcohol dehydrogenase (glycerol) (ALCD19), EC 1.1.1.72
   D-Glyceraldehyde + H+ + Nicotinamide adenine dinucleotide - reduced <=> Glycerol + Nicotinamide adenine dinucleotide  (cytosol)
   Genes: EL493_RS12595 [WP_019045982_1]

16. Glycerol kinase (GLYK), EC 2.7.1.30
   ATP + Glycerol => ADP + Glycerol 3-phosphate + H+  (cytosol)
   Genes: glpK [WP_019045226_1] or glpK [WP_019045228_1]

17. Aldehyde dehydrogenase (phenylacetaldehyde, NAD) (ALDD19xr), EC 1.2.1.5
   H2O + Nicotinamide adenine dinucleotide + Phenylacetaldehyde <=> 2 H+ + Nicotinamide adenine dinucleotide - reduced + Phenylacetic acid  (cytosol)
   Genes: EL493_RS07590 [WP_019045007_1] or EL493_RS17220 [WP_019049049_1]

18. Phenylacetate-CoA ligase (PACCOAL), EC 6.2.1.30
   ATP + Coenzyme A + Phenylacetic acid => AMP + Phenylacetyl-CoA + Diphosphate  (cytosol)
   Genes: EL493_RS29135 [WP_019048714_1]

19. Ring 1,2-phenylacetyl-CoA epoxidase (NADPH) (PACCOAE)
   H+ + Nicotinamide adenine dinucleotide phosphate - reduced + O2 + Phenylacetyl-CoA => H2O + Nicotinamide adenine dinucleotide phosphate + Ring 1,2-epoxyphenylacetyl-CoA  (cytosol)

20. Ring 1,2-epoxyphenylacetyl-CoA isomerase (oxepin-CoA forming) (REPHACCOAI)
   Ring 1,2-epoxyphenylacetyl-CoA <=> 2-oxepin-2(3H)-ylideneacetyl-CoA  (cytosol)
   Genes: EL493_RS17605 [WP_019046614_1]

21. Oxepin-CoA hydrolase/ 3-oxo-5,6-dehydrosuberyl-CoA semialdehyde dehydrogenase (NADP+) (OXCOAHDH)
   2-oxepin-2(3H)-ylideneacetyl-CoA + 2 H2O + Nicotinamide adenine dinucleotide phosphate => 3-oxo-5,6-dehydrosuberyl-CoA + 2 H+ + Nicotinamide adenine dinucleotide phosphate - reduced  (cytosol)

22. 3-oxo-5,6-dehydrosuberyl-CoA thiolase (OXDHCOAT), EC 2.3.1.223
   3-oxo-5,6-dehydrosuberyl-CoA + Coenzyme A => 2,3-dehydroadipyl-CoA + Acetyl-CoA  (cytosol)
   Genes: EL493_RS17605 [WP_019046614_1] and EL493_RS16380 [WP_019050464_1]

23. 2,3-dehydroadipyl-CoA hydratase (DHACOAH), EC 4.2.1.17
   2,3-dehydroadipyl-CoA + H2O <=> (3S)-3-Hydroxyadipyl-CoA  (cytosol)
   Genes: EL493_RS06345 [WP_019044771_1] or EL493_RS09000 [WP_019045280_1] or EL493_RS25745 [WP_019048046_1]

24. 3-hydroxyadipyl-CoA dehydrogenase (NAD+) (HADPCOADH3), EC 1.1.1.35
   (3S)-3-Hydroxyadipyl-CoA + Nicotinamide adenine dinucleotide <=> H+ + Nicotinamide adenine dinucleotide - reduced + 3-Oxoadipyl-CoA  (cytosol)
   Genes: EL493_RS03455 [WP_022565944_1]

25. Aldehyde dehydrogenase (propanal, NADP) (ALDD3y)
   H2O + Nicotinamide adenine dinucleotide phosphate + Propanal => 2 H+ + Nicotinamide adenine dinucleotide phosphate - reduced + Propionate (n-C3:0)  (cytosol)
   Genes: adh [WP_019049005_1]

26. Acetate-CoA ligase (ADP-forming) (ACCOAL), EC 6.2.1.13
   ATP + Coenzyme A + Propionate (n-C3:0) => ADP + Phosphate + Propanoyl-CoA  (cytosol)
   Genes: EL493_RS31860 [WP_019049332_1] or EL493_RS19200 [WP_022566929_1]

27. 2-methylcitrate synthase (MCITS), EC 2.3.3.5
   H2O + Oxaloacetate + Propanoyl-CoA => 2-Methylcitrate + Coenzyme A + H+  (cytosol)

28. 2-methylcitrate dehydratase (MCITD), EC 4.2.1.79
   2-Methylcitrate => Cis-2-Methylaconitate + H2O  (cytosol)
   Genes: EL493_RS26810 [WP_019048255_1]

29. 2-methylisocitrate dehydratase (MICITDr), EC 4.2.1.99
   Cis-2-Methylaconitate + H2O <=> Methylisocitrate  (cytosol)

30. Aldehyde dehydrogenase (butanal, NAD) (ALDD4)
   Butanal + H2O + Nicotinamide adenine dinucleotide => Butyrate (n-C4:0) + 2 H+ + Nicotinamide adenine dinucleotide - reduced  (cytosol)
   Genes: EL493_RS02590 [WP_019049895_1]

31. Arginine deiminase (ARGDr), EC 3.5.3.6
   L-Arginine + H2O => L-Citrulline + Ammonium  (cytosol)
   Genes: arcA [WP_019044748_1] or WP_019047475.1 or arcA [WP_019049194_1]

32. 6-phospho-beta-glucosidase (BGLA1)
   H2O + 6pgg c => D-Glucose 6-phosphate + D-Glucose  (cytosol)
   Genes: WP_036835171.1

33. Phosphoglucomutase (PGMT), EC 5.4.2.5
   D-Glucose 1-phosphate <=> D-Glucose 6-phosphate  (cytosol)
   Genes: EL493_RS26225 [WP_019048141_1] or pgm [WP_022565481_1]

34. Alpha,alpha-trehalose-phosphate synthase (UDP-forming) (TRE6PS), EC 2.4.1.15
   D-Glucose 6-phosphate + UDPglucose => H+ + Alpha,alpha'-Trehalose 6-phosphate + UDP  (cytosol)
   Genes: EL493_RS06460 [WP_051719395_1]

35. Trehalose-phosphatase (TRE6PP), EC 3.1.3.12
   H2O + Alpha,alpha'-Trehalose 6-phosphate => Phosphate + Trehalose  (cytosol)
   Genes: otsB [WP_030204188_1] or (EL493_RS18630 [WP_022566959_1] and otsB [WP_030204188_1])

36. Alpha,alpha-trehalase (TREH), EC 3.2.1.28
   H2O + Trehalose => 2 D-Glucose  (cytosol)

37. Xylose isomerase (XYLI2), EC 5.3.1.5
   D-Glucose <=> D-Fructose  (cytosol)

38. 3,5-cyclic-nucleotide phosphodiesterase (CDGUNPD)
   H2O + Cyclic diguanosine monophosphate => H+ + 5-Phosphoguanylyl(3->5)guanosine  (cytosol)
   Genes: EL493_RS10055 [WP_019045479_1] or EL493_RS14890 [WP_019046414_1] or EL493_RS24495 [WP_019047803_1] or EL493_RS31195 [WP_051719436_1] or WP_081722981.1

39. Deoxyribokinase (DRBK), EC 2.7.1.15
   ATP + Deoxyribose => 2-Deoxy-D-ribose 5-phosphate + ADP + H+  (cytosol)
   Genes: EL493_RS19960 [WP_019047088_1]

40. Deoxyribose-phosphate aldolase (DRPA), EC 4.1.2.4
   2-Deoxy-D-ribose 5-phosphate => Acetaldehyde + Glyceraldehyde 3-phosphate  (cytosol)
   Genes: deoC [WP_030201261_1]

41. D(-)-tartrate dehydratase (DTARTD), EC 4.2.1.81
   D-tartrate => H2O + Oxaloacetate  (cytosol)
   Genes: WP_019047543.1

42. Fructose-1-phosphate kinase (FRUK), EC 2.7.1.56
   ATP + D-Fructose 1-phosphate => ADP + D-Fructose 1,6-bisphosphate + H+  (cytosol)
   Genes: EL493_RS28470 [WP_019048592_1]

43. Glucosamine-6-phosphate deaminase (G6PDA), EC 3.5.99.6
   D-Glucosamine 6-phosphate + H2O => D-Fructose 6-phosphate + Ammonium  (cytosol)
   Genes: nagB [WP_030202716_1]

44. Mannose-6-phosphate isomerase (MAN6PI), EC 5.3.1.8
   D-Mannose 6-phosphate <=> D-Fructose 6-phosphate  (cytosol)
   Genes: EL493_RS26730 [WP_019048240_1] or manA [WP_019048769_1]

45. Galactokinase (GALKr), EC 2.7.1.6
   ATP + D-Galactose <=> ADP + Alpha-D-Galactose 1-phosphate + H+  (cytosol)
   Genes: galK [WP_019048585_1]

46. Gluconokinase (GNK), EC 2.7.1.12
   ATP + D-Gluconate => 6-Phospho-D-gluconate + ADP + H+  (cytosol)
   Genes: EL493_RS17845 [WP_019046662_1]

47. Ketoinositol reductase (INOSR)
   Myo-Inositol + Nicotinamide adenine dinucleotide phosphate <=> H+ + Nicotinamide adenine dinucleotide phosphate - reduced + 2-Inosose  (cytosol)
   Genes: EL493_RS17435 [WP_019049090_1]

48. B-galactosidase (LACZpp), EC 3.2.1.23
   H2O + Lactose => D-Galactose + D-Glucose  (periplasm)

49. Lactaldehyde dehydrogenase (LCADi), EC 1.2.1.22
   H2O + L-Lactaldehyde + Nicotinamide adenine dinucleotide => 2 H+ + L-Lactate + Nicotinamide adenine dinucleotide - reduced  (cytosol)
   Genes: EL493_RS12595 [WP_019045982_1] or adh [WP_019049005_1] or EL493_RS02590 [WP_019049895_1]

50. Lacaldehyde reductase (S-propane-1,2-diol forming) (LCARS), EC 1.1.1.77
   H+ + L-Lactaldehyde + Nicotinamide adenine dinucleotide - reduced <=> (S)-Propane-1,2-diol + Nicotinamide adenine dinucleotide  (cytosol)
   Genes: EL493_RS04225 [WP_019044351_1] or EL493_RS16400 [WP_019050468_1]

51. Maltodextrin phosphorylase (maltopentaose) (MLTP1), EC 2.4.1.1
   Maltopentaose + Phosphate <=> D-Glucose 1-phosphate + Maltotetraose  (cytosol)

52. Maltodextrin glucosidase (maltotetraose) (MLTG2)
   H2O + Maltotetraose => D-Glucose + Maltotriose  (cytosol)

53. Maltodextrin glucosidase (maltotriose) (MLTG1), EC 3.2.1.20
   H2O + Maltotriose => D-Glucose + Maltose  (cytosol)

54. Methylmalonyl-CoA mutase (MMM)
   Succinyl-CoA => (S)-Methylmalonyl-CoA  (cytosol)
   Genes: icmF [WP_019045378_1]

55. Methylmalonyl-CoA epimerase (MME), EC 5.1.99.1
   (R)-Methylmalonyl-CoA <=> (S)-Methylmalonyl-CoA  (cytosol)
   Genes: mce [WP_019045416_1] or WP_081723059.1

56. Methylmalonyl-CoA mutase (MMM2), EC 5.4.99.2
   Succinyl-CoA => (R)-Methylmalonyl-CoA  (cytosol)
   Genes: icmF [WP_019045378_1] or EL493_RS16410 [WP_019050470_1] or (scpA [WP_019046872_1] and EL493_RS18870 [WP_022566951_1])

57. Phosphoglycolate phosphatase (PGLYCP), EC 3.1.3.18
   2-Phosphoglycolate + H2O => Glycolate + Phosphate  (cytosol)
   Genes: EL493_RS26225 [WP_019048141_1]

58. Glycolate oxidase (GLYCTO2)
   Glycolate + Ubiquinone-8 => Glyoxylate + Ubiquinol-8  (cytosol)
   Genes: WP_030200307.1

59. Glycolate oxidase (GLYCTO3)
   Glycolate + Menaquinone 8 => Glyoxylate + Menaquinol 8  (cytosol)
   Genes: WP_030200307.1

60. Glycolate oxidase (GLYCTO4)
   2-Demethylmenaquinone 8 + Glycolate => 2-Demethylmenaquinol 8 + Glyoxylate  (cytosol)
   Genes: WP_030200307.1

61. Phosphomannomutase (PMANM), EC 5.4.2.8
   D-Mannose 1-phosphate <=> D-Mannose 6-phosphate  (cytosol)
   Genes: glmM [WP_019045148_1] or EL493_RS08990 [WP_019045278_1] or EL493_RS29405 [WP_022567029_1]

62. Mannose 6-phosphate phosphatase (MN6PP)
   H2O + D-Mannose 6-phosphate => D-Mannose + Phosphate  (cytosol)
   Genes: WP_019046521.1

63. Hexokinase (D-mannose:ATP) (HEX4), EC 2.7.1.7
   ATP + D-Mannose => ADP + H+ + D-Mannose 6-phosphate  (cytosol)

64. Ribokinase (RBK), EC 2.7.1.15
   ATP + D-Ribose => ADP + H+ + Alpha-D-Ribose 5-phosphate  (cytosol)
   Genes: EL493_RS11650 [WP_019045797_1] or EL493_RS19960 [WP_019047088_1]

65. Taurine dioxygenase (TAUDO), EC 1.14.11.17
   2-Oxoglutarate + O2 + Taurine => Aminoacetaldehyde + CO2 + H+ + Sulfite + Succinate  (cytosol)
   Genes: EL493_RS18805 [WP_019046857_1] or EL493_RS29575 [WP_019048801_1] or EL493_RS16760 [WP_019050539_1]

66. Tartronate semialdehyde reductase (TRSARr), EC 1.1.1.60
   2-Hydroxy-3-oxopropanoate + H+ + Nicotinamide adenine dinucleotide - reduced <=> (R)-Glycerate + Nicotinamide adenine dinucleotide  (cytosol)
   Genes: EL493_RS20525 [WP_019047201_1] or EL493_RS02720 [WP_019049920_1]

67. UDPglucose 4-epimerase (UDPG4E), EC 5.1.3.2
   UDPglucose <=> UDPgalactose  (cytosol)
   Genes: galE [WP_019048002_1] or EL493_RS00460 [WP_019049463_1] or EL493_RS16015 [WP_019050390_1] or EL493_RS18350 [WP_022566979_1] or EL493_RS24795 [WP_036836595_1]

68. 3-methyl-2-oxopentanoate dehydrogenase (ferredoxin) (VOR3b)
   (S)-3-Methyl-2-oxopentanoate + Coenzyme A + Ferredoxin (oxidized form 4:2) <=> CO2 + H+ + 2-Methylbutanoyl-CoA + Ferredoxin (reduced form 4:2)  (cytosol)

69. Formyl-CoA Transferase (FORCT), EC 2.8.3.16
   Formyl-CoA + Oxalate <=> Formate + Oxalyl-CoA  (cytosol)
   Genes: EL493_RS29570 [WP_019048800_1]

70. Oxalyl-CoA decarboxylase (OXCDC), EC 4.1.1.8
   H+ + Oxalyl-CoA => CO2 + Formyl-CoA  (cytosol)